Organism: Chenopodium quinoa
Source: MapMan bin assignment (PLAZA 5.0)

Genes assigned to this bin (4):
- LOC110727502 (60S ribosomal protein L5-like)
- AUR62021346
- LOC110700247 (60S ribosomal protein L5-like)
- LOC110692304 (60S ribosomal protein L5)

MapMan bin: Protein biosynthesis > ribosome biogenesis > large ribosomal subunit (LSU) > LSU proteome > component RPL5
Identifier: 17.1.2.1.3
Parent bin: Protein biosynthesis > ribosome biogenesis > large ribosomal subunit (LSU) > LSU proteome
